XMP biosynthesis via de novo pathway in Sphingomonas yantingensis

Class: Purine metabolism. Proteins placed by automatic annotation (unreviewed entries).

Sub-pathway: XMP from IMP
Step 1 of 1: IMP dehydrogenase (EC 1.1.1.205). Genes: guaB (FHR19_002572, A0A7W9ARN6)
  IMP + NAD(+) + H2O = XMP + NADH + H(+) [RHEA:11708]
